AGORA2 Anaerococcus obesiensis ph10: Folate metabolism
Organism: Anaerococcus obesiensis ph10
9 reactions and 4 genes.

- ATP + Dihydropteroate + L-glutamate => ADP + 7,8-Dihydrofolate + H+ + phosphate in the cytosol. dihydrofolate synthase (EC 6.3.2.12), encoded by HGAG_RS02310 and HGAG_RS02310.
- 7,8-Dihydrofolate + NADP+ <=> Folate + NADPH in the cytosol. dihydrofolate reductase (EC 1.5.1.3), encoded by HGAG_RS04910.
- 7,8-Dihydrofolate + H+ + NADPH <=> NADP+ + 5,6,7,8-Tetrahydrofolate in the cytosol. Dihydrofolate Reductase (EC 1.5.1.3), encoded by HGAG_RS04910.
- ATP + L-glutamate + 5,6,7,8-Tetrahydrofolate => ADP + H+ + phosphate + Tetrahydrofolyl-[Glu](2) in the cytosol. TetrahydrofolateL-glutamate gamma-ligase (ADP-forming) (EC 6.3.2.17), encoded by HGAG_RS02310 and HGAG_RS02310.
- ATP + Formate + 5,6,7,8-Tetrahydrofolate => 10-Formyltetrahydrofolate + ADP + phosphate in the cytosol. Formate-Tetrahydrofolate Ligase (EC 6.3.2.17), encoded by HGAG_RS01660.
- 10-Formyltetrahydrofolate + ATP + 4 L-glutamate => 10-formyltetrahydrofolate-[Glu](5) + ADP + 3 H2O + H+ + phosphate in the cytosol. Folylpolyglutamate Synthetase (10Fthf) (EC 6.3.2.17), encoded by HGAG_RS02310 and HGAG_RS02310.
- H2O + 5,10-Methenyltetrahydrofolate <=> 10-Formyltetrahydrofolate + H+ in the cytosol. Methenyltetrahydrofolate Cyclohydrolase (EC 3.5.4.9), encoded by HGAG_RS01660 or (HGAG_RS01150 and HGAG_RS01150).
- 5-Methyltetrahydrofolate + NADP+ <=> 2 H+ + 5,10-Methylenetetrahydrofolate + NADPH in the cytosol. methylenetetrahydrofolate reductase NADPH2 (EC 1.5.1.20), no gene assigned.
- 5,10-Methylenetetrahydrofolate + NADP+ <=> 5,10-Methenyltetrahydrofolate + NADPH in the cytosol. Methylenetetrahydrofolate Dehydrogenase (NADP) (EC 1.5.1.5), encoded by HGAG_RS01150 and HGAG_RS01150.

Genes: HGAG_RS04910, HGAG_RS02310, HGAG_RS01660, HGAG_RS01150